Cysteine and methionine metabolism - Luteipulveratus mongoliensis
KEGG pathway lmoi00270
Organism: Luteipulveratus mongoliensis (Prokaryotes > Bacteria > Actinomycetota > Luteipulveratus)
The steps and any description are KEGG's general ones. This genome's genes are matched to them by orthology.
Class: Metabolism > Amino acid metabolism

[Methionine degradation (module M00035, complete in this genome)]
1) L-Methionine => S-Adenosyl-L-methionine. Orthophosphate + Diphosphate + S-Adenosyl-L-methionine <=> ATP + L-Methionine + H2O (R00177, EC 2.5.1.6). Catalysed by S-adenosylmethionine synthetase: VV02_14055.
2) S-Adenosyl-L-methionine => S-Adenosyl-L-homocysteine. S-Adenosyl-L-methionine + DNA cytosine <=> S-Adenosyl-L-homocysteine + 5-Methylcytosine in DNA (R04858, EC 2.1.1.37). Catalysed by DNA (cytosine-5)-methyltransferase 1: VV02_02165, VV02_07765.
3) S-Adenosyl-L-homocysteine => L-Homocysteine. S-Adenosyl-L-homocysteine + H2O <=> Adenosine + L-Homocysteine (R00192, EC 3.13.2.1). Catalysed by adenosylhomocysteinase: VV02_10765, VV02_24195.
4) L-Serine + L-Homocysteine => L-Cystathionine. L-Serine + L-Homocysteine <=> L-Cystathionine + H2O (R01290, EC 4.2.1.22). Catalysed by cystathionine beta-synthase: VV02_09000.

[Cysteine biosynthesis, serine => cysteine (module M00021, complete in this genome)]
1) L-Serine <=> O-Acetyl-L-serine. L-Serine + Acetyl-CoA <=> O-Acetyl-L-serine + CoA (R00586, EC 2.3.1.30). Catalysed by serine O-acetyltransferase: VV02_24755.
2) O-Acetyl-L-serine + Hydrogen sulfide => L-Cysteine. O-Acetyl-L-serine + Hydrogen sulfide <=> L-Cysteine + Acetate (R00897, EC 2.5.1.47). Catalysed by cysteine synthase: VV02_13425, VV02_24760.

[Methionine biosynthesis, aspartate => homoserine => methionine (module M00017, partly present)]
1) L-Aspartate => 4-Phospho-L-aspartate. ATP + L-Aspartate <=> ADP + 4-Phospho-L-aspartate (R00480, EC 2.7.2.4). Catalysed by aspartate kinase: VV02_23815.
2) 4-Phospho-L-aspartate => L-Aspartate 4-semialdehyde. L-Aspartate 4-semialdehyde + Orthophosphate + NADP+ <=> 4-Phospho-L-aspartate + NADPH + H+ (R02291, EC 1.2.1.11). Catalysed by aspartate-semialdehyde dehydrogenase: VV02_23805, VV02_23810.
3) L-Aspartate 4-semialdehyde <=> L-Homoserine. L-Homoserine + NAD+ <=> L-Aspartate 4-semialdehyde + NADH + H+ (R01773, EC 1.1.1.3). Catalysed by homoserine dehydrogenase: VV02_19635. Alternatively: L-Homoserine + NADP+ <=> L-Aspartate 4-semialdehyde + NADPH + H+ (R01775, EC 1.1.1.3). Catalysed by homoserine dehydrogenase: VV02_19635.
4) L-Homoserine <=> O-Succinyl-L-homoserine. Succinyl-CoA + L-Homoserine <=> CoA + O-Succinyl-L-homoserine (R01777, EC 2.3.1.46). Catalysed by homoserine O-acetyltransferase/O-succinyltransferase: VV02_17445.
5) O-Succinyl-L-homoserine => L-Cystathionine. O-Succinyl-L-homoserine + L-Cysteine <=> L-Cystathionine + Succinate (R03260, EC 2.5.1.48). Catalysed by cystathionine gamma-synthase: VV02_09115, VV02_11550.
6) From the product of step 3: L-Homoserine => O-Phospho-L-homoserine. ATP + L-Homoserine <=> ADP + O-Phospho-L-homoserine (R01771, EC 2.7.1.39). Catalysed by homoserine kinase: VV02_19625.
7) O-Phospho-L-homoserine => L-Cystathionine. Reaction R13363. No gene is listed for this step.
8) L-Cystathionine => L-Homocysteine. Reaction R01286. No gene is listed for this step.
9) L-Homocysteine => L-Methionine. 5-Methyltetrahydrofolate + L-Homocysteine <=> Tetrahydrofolate + L-Methionine (R00946, EC 2.1.1.13). Catalysed by 5-methyltetrahydrofolate--homocysteine methyltransferase: VV02_16020. Alternatively: 5-Methyltetrahydropteroyltri-L-glutamate + L-Homocysteine <=> Tetrahydropteroyltri-L-glutamate + L-Methionine (R04405, EC 2.1.1.14). Catalysed by 5-methyltetrahydropteroyltriglutamate--homocysteine methyltransferase: VV02_04450.

[Further reactions]
* 5'-Methylthioadenosine => S-Methyl-5-thio-D-ribose 1-phosphate. 5'-Methylthioadenosine + Orthophosphate <=> Adenine + S-Methyl-5-thio-D-ribose 1-phosphate (R01402, EC 2.4.2.28). Catalysed by 5'-methylthioadenosine phosphorylase: VV02_08390; purine-nucleoside/S-methyl-5'-thioadenosine phosphorylase / adenosine deaminase: VV02_17355.
* S-Adenosyl-L-methionine => 1-Aminocyclopropane-1-carboxylate. S-Adenosyl-L-methionine <=> 1-Aminocyclopropane-1-carboxylate + 5'-Methylthioadenosine (R00179, EC 4.4.1.14). Catalysed by 1-aminocyclopropane-1-carboxylate synthase 1/2/6: VV02_08020.
* L-Methionine => Methanethiol. L-Methionine + H2O <=> Methanethiol + Ammonia + 2-Oxobutanoate (R00654, EC 4.4.1.11). Catalysed by methionine-gamma-lyase: VV02_15015.
* Methanethiol => L-Methionine. O-Acetyl-L-homoserine + Methanethiol <=> L-Methionine + Acetate (R00651, EC 2.5.1.49). Catalysed by O-acetylhomoserine (thiol)-lyase: VV02_17535.
* L-Homoserine => O-Acetyl-L-homoserine. Acetyl-CoA + L-Homoserine <=> CoA + O-Acetyl-L-homoserine (R01776, EC 2.3.1.31). Catalysed by homoserine O-acetyltransferase/O-succinyltransferase: VV02_17445.
* O-Acetyl-L-homoserine => L-Homocysteine. O-Acetyl-L-homoserine + Hydrogen sulfide <=> L-Homocysteine + Acetate (R01287, EC 2.5.1.49). Catalysed by O-acetylhomoserine (thiol)-lyase: VV02_17535.
* O-Acetyl-L-homoserine => L-Homocysteine. O-Acetyl-L-homoserine + Thiosulfate + Thioredoxin + H+ <=> L-Homocysteine + Sulfite + Thioredoxin disulfide + Acetate (R02026). Catalysed by cystathionine gamma-synthase: VV02_09115, VV02_11550; O-acetylhomoserine (thiol)-lyase: VV02_17535.
* O-Acetyl-L-homoserine => L-Cystathionine. O-Acetyl-L-homoserine + L-Cysteine <=> L-Cystathionine + Acetate (R03217, EC 2.5.1.48). Catalysed by cystathionine gamma-synthase: VV02_09115, VV02_11550.
* O-Succinyl-L-homoserine => 2-Oxobutanoate. O-Succinyl-L-homoserine + H2O <=> 2-Oxobutanoate + Succinate + Ammonia (R00999, EC 2.5.1.48). Catalysed by cystathionine gamma-synthase: VV02_09115, VV02_11550.
* 2-Oxobutanoate <=> (S)-2-Aminobutanoate. (S)-2-Aminobutanoate + 2-Oxoglutarate <=> 2-Oxobutanoate + L-Glutamate (R10991, EC 2.6.1.42). Catalysed by branched-chain amino acid aminotransferase: VV02_14995, VV02_18925.
* (S)-2-Aminobutanoate => gamma-L-Glutamyl-L-2-aminobutyrate. ATP + L-Glutamate + (S)-2-Aminobutanoate <=> ADP + Orthophosphate + gamma-L-Glutamyl-L-2-aminobutyrate (R10993, EC 6.3.2.2). Catalysed by glutamate---cysteine ligase: VV02_12400.
* O-Succinyl-L-homoserine => L-Homocysteine. O-Succinyl-L-homoserine + Hydrogen sulfide <=> L-Homocysteine + Succinate (R01288, EC 2.5.1.48, 2.5.1.-). Catalysed by cystathionine gamma-synthase: VV02_09115, VV02_11550; O-succinylhomoserine sulfhydrylase: VV02_13385.
* Mercaptopyruvate => Pyruvate. Mercaptopyruvate + Thioredoxin <=> Hydrogen sulfide + Pyruvate + Thioredoxin disulfide (R03105, EC 2.8.1.2). Catalysed by thiosulfate/3-mercaptopyruvate sulfurtransferase: VV02_13115, VV02_17465, VV02_20670.
* L-Cysteine <=> D-Cysteine (R00903, EC 5.1.1.10). Catalysed by amino-acid racemase: VV02_01305.
* L-Serine => Dehydroalanine. L-Serine <=> Dehydroalanine + H2O (R00590, EC 4.3.1.17). Catalysed by L-serine dehydratase: VV02_12095.
* O-Phospho-L-serine <=> 3-Phosphonooxypyruvate. O-Phospho-L-serine + 2-Oxoglutarate <=> 3-Phosphonooxypyruvate + L-Glutamate (R04173, EC 2.6.1.52). Catalysed by phosphoserine aminotransferase: VV02_08155.
* 3-Phosphonooxypyruvate <=> 3-Phospho-D-glycerate. 3-Phospho-D-glycerate + NAD+ <=> 3-Phosphonooxypyruvate + NADH + H+ (R01513, EC 1.1.1.95). Catalysed by D-3-phosphoglycerate dehydrogenase / 2-oxoglutarate reductase: VV02_17595.
* O-Phospho-L-serine => L-Cysteine. O-Phospho-L-serine + Hydrogen sulfide <=> L-Cysteine + Orthophosphate (R07274, EC 2.5.1.47). Catalysed by cysteine synthase: VV02_13425, VV02_24760.
* (2R)-3-Sulfolactate <=> 3-Sulfopyruvate. (2R)-3-Sulfolactate + NAD+ <=> 3-Sulfopyruvate + NADH + H+ (R07136, EC 1.1.1.37). Catalysed by malate dehydrogenase: VV02_09835.

[Modules complete in this genome]
* Cysteine biosynthesis, serine => cysteine (M00021)
* Methionine degradation (M00035)
